Photosynthesis > photophosphorylation > photosystem II > LHC-II complex > component LHCb6
Populus trichocarpa, MapMan bin assignment (PLAZA 5.0)

Identifier: 1.1.1.1.4
Parent bin: Photosynthesis > photophosphorylation > photosystem II > LHC-II complex

Genes assigned to this bin (2):
- LOC7473011 (chlorophyll a-b binding protein CP24 10A, chloroplastic)
- LOC7480776 (chlorophyll a-b binding protein CP24 10A, chloroplastic)
